Cellular respiration > oxidative phosphorylation > NADH dehydrogenase complex > module N (electron input) > component NQO2
Arabidopsis thaliana, MapMan bin assignment (PLAZA 5.0)

Identifier: 2.4.1.1.2
Parent bin: Cellular respiration > oxidative phosphorylation > NADH dehydrogenase complex > module N (electron input)

Genes assigned to this bin (1):
- AT4G02580 (NADH-ubiquinone oxidoreductase 24 kDa subunit)
